EMBL GEMs Shewanella psychrophila WP2: Riboflavin metabolism
Organism: Shewanella psychrophila WP2
3 reactions and 4 genes.
The model file names no subsystems; reactions are grouped by the subsystem or pathway that their identifiers have in BiGG, VMH, KEGG or MetaCyc, so a group may be only a fragment of its pathway.

reaction | equation | compartment | EC | gene rule | PMID
ACP1 FMN | FMN + H2O => Phosphate + Riboflavin | cytosol | 3.1.3.2 | WP_077755496.1 | -
GTP cyclohydrolase II | GTP + 3 H2O => Formate + 2 H+ + Diphosphate + 2 5 Diamino 6 hydroxy 4 5 phosphoribosylamino pyrimidine | cytosol | - | WP_077752205.1 or WP_077754172.1 | -
Diaminohydroxyphosphoribosylaminopyrimidine deaminase | H+ + H2O + 2 5 Diamino 6 hydroxy 4 5 phosphoribosylamino pyrimidine => 5-Amino-6-(5'-phosphoribosylamino)uracil + Ammonium | cytosol | - | WP_077754174.1 | -

Genes: WP_077755496.1, WP_077754174.1, WP_077752205.1, WP_077754172.1